Pathway: Valine, leucine and isoleucine degradation - Lytechinus variegatus (green sea urchin)
KEGG pathway lvg00280
Organism: Lytechinus variegatus (green sea urchin) (Eukaryotes > Animals > other Deuterostomes > Echinoderms)
The steps and any description are KEGG's general ones. This genome's genes are matched to them by orthology.
Class: Metabolism > Amino acid metabolism

[Leucine degradation, leucine => acetoacetate + acetyl-CoA (module M00036, complete in this genome)]
1) L-Leucine <=> 4-Methyl-2-oxopentanoate. L-Leucine + 2-Oxoglutarate <=> 4-Methyl-2-oxopentanoate + L-Glutamate (R01090, EC 2.6.1.42). Catalysed by branched-chain amino acid aminotransferase: 121422063, 121422143.
2) 4-Methyl-2-oxopentanoate + Enzyme N6-(lipoyl)lysine => [Dihydrolipoyllysine-residue (2-methylpropanoyl)transferase] S-(3-methylbutanoyl)dihydrolipoyllysine. 4-Methyl-2-oxopentanoate + Thiamin diphosphate <=> 3-Methyl-1-hydroxybutyl-ThPP + CO2 (R07601, EC 1.2.4.4). Catalysed by 2-oxoisovalerate dehydrogenase E1 component subunit alpha: bckdha (121418383); 2-oxoisovalerate dehydrogenase E1 component subunit beta: 121413633, 121413677. Then: 3-Methyl-1-hydroxybutyl-ThPP + Enzyme N6-(lipoyl)lysine <=> [Dihydrolipoyllysine-residue (2-methylpropanoyl)transferase] S-(3-methylbutanoyl)dihydrolipoyllysine + Thiamin diphosphate (R07602, EC 1.2.4.4). Catalysed by 2-oxoisovalerate dehydrogenase E1 component subunit alpha: bckdha; 2-oxoisovalerate dehydrogenase E1 component subunit beta: 121413633, 121413677.
3) [Dihydrolipoyllysine-residue (2-methylpropanoyl)transferase] S-(3-methylbutanoyl)dihydrolipoyllysine => 3-Methylbutanoyl-CoA + Enzyme N6-(dihydrolipoyl)lysine. 3-Methylbutanoyl-CoA + Enzyme N6-(dihydrolipoyl)lysine <=> CoA + [Dihydrolipoyllysine-residue (2-methylpropanoyl)transferase] S-(3-methylbutanoyl)dihydrolipoyllysine (R04097, EC 2.3.1.168). Catalysed by 2-oxoisovalerate dehydrogenase E2 component (dihydrolipoyl transacylase): dbt (121423701).
4) Enzyme N6-(dihydrolipoyl)lysine => Enzyme N6-(lipoyl)lysine. Enzyme N6-(dihydrolipoyl)lysine + NAD+ <=> Enzyme N6-(lipoyl)lysine + NADH + H+ (R07618, EC 1.8.1.4). Catalysed by dihydrolipoyl dehydrogenase: dld (121411705).
5) From the product of step 3: 3-Methylbutanoyl-CoA => 3-Methylcrotonyl-CoA. 3-Methylbutanoyl-CoA + FAD <=> 3-Methylcrotonyl-CoA + FADH2 (R04095, EC 1.3.8.4, 1.3.8.7). Catalysed by acyl-CoA dehydrogenase: 121428480; isovaleryl-CoA dehydrogenase: 121431974.
6) 3-Methylcrotonyl-CoA => 3-Methylglutaconyl-CoA. ATP + 3-Methylcrotonyl-CoA + HCO3- <=> ADP + Orthophosphate + 3-Methylglutaconyl-CoA (R04138, EC 6.4.1.4). Catalysed by 3-methylcrotonyl-CoA carboxylase alpha subunit: 121429766, 121429817; 3-methylcrotonyl-CoA carboxylase beta subunit: 121411501, 121423917.
7) 3-Methylglutaconyl-CoA <=> (S)-3-Hydroxy-3-methylglutaryl-CoA. (S)-3-Hydroxy-3-methylglutaryl-CoA <=> 3-Methylglutaconyl-CoA + H2O (R02085, EC 4.2.1.18). Catalysed by methylglutaconyl-CoA hydratase: auh (121410730).
8) (S)-3-Hydroxy-3-methylglutaryl-CoA => Acetoacetate. (S)-3-Hydroxy-3-methylglutaryl-CoA <=> Acetyl-CoA + Acetoacetate (R01360, EC 4.1.3.4). Catalysed by hydroxymethylglutaryl-CoA lyase: 121415995.

[Propanoyl-CoA metabolism, propanoyl-CoA => succinyl-CoA (module M00741, complete in this genome)]
1) Propanoyl-CoA => (S)-Methylmalonyl-CoA. ATP + Propanoyl-CoA + HCO3- <=> ADP + Orthophosphate + (S)-Methylmalonyl-CoA (R01859, EC 6.4.1.3). Catalysed by propionyl-CoA carboxylase alpha subunit: 121429549, 121429633; propionyl-CoA carboxylase beta subunit: pccb (121429911).
2) (S)-Methylmalonyl-CoA <=> (R)-Methylmalonyl-CoA. (R)-Methylmalonyl-CoA <=> (S)-Methylmalonyl-CoA (R02765, EC 5.1.99.1). Catalysed by methylmalonyl-CoA/ethylmalonyl-CoA epimerase: mcee (121416208).
3) (R)-Methylmalonyl-CoA <=> Succinyl-CoA (R00833, EC 5.4.99.2). Catalysed by methylmalonyl-CoA mutase: mmut (121426159).

[Further reactions]
  3-Methyl-2-oxobutanoic acid + Thiamin diphosphate => 2-Methyl-1-hydroxypropyl-ThPP. 3-Methyl-2-oxobutanoic acid + Thiamin diphosphate <=> 2-Methyl-1-hydroxypropyl-ThPP + CO2 (R07599, EC 1.2.4.4). Catalysed by 2-oxoisovalerate dehydrogenase E1 component subunit alpha: bckdha; 2-oxoisovalerate dehydrogenase E1 component subunit beta: 121413633, 121413677.
  2-Methyl-1-hydroxypropyl-ThPP + Enzyme N6-(lipoyl)lysine <=> [Dihydrolipoyllysine-residue (2-methylpropanoyl)transferase] S-(2-methylpropanoyl)dihydrolipoyllysine + Thiamin diphosphate (R07600, EC 1.2.4.4). Catalysed by 2-oxoisovalerate dehydrogenase E1 component subunit alpha: bckdha; 2-oxoisovalerate dehydrogenase E1 component subunit beta: 121413633, 121413677.
  (S)-3-Methyl-2-oxopentanoic acid + Thiamin diphosphate => 2-Methyl-1-hydroxybutyl-ThPP. (S)-3-Methyl-2-oxopentanoic acid + Thiamin diphosphate <=> 2-Methyl-1-hydroxybutyl-ThPP + CO2 (R07603, EC 1.2.4.4). Catalysed by 2-oxoisovalerate dehydrogenase E1 component subunit alpha: bckdha; 2-oxoisovalerate dehydrogenase E1 component subunit beta: 121413633, 121413677.
  Enzyme N6-(lipoyl)lysine + 2-Methyl-1-hydroxybutyl-ThPP => [Dihydrolipoyllysine-residue (2-methylpropanoyl)transferase] S-(2-methylbutanoyl)dihydrolipoyllysine + Thiamin diphosphate. 2-Methyl-1-hydroxybutyl-ThPP + Enzyme N6-(lipoyl)lysine <=> [Dihydrolipoyllysine-residue (2-methylpropanoyl)transferase] S-(2-methylbutanoyl)dihydrolipoyllysine + Thiamin diphosphate (R07604, EC 1.2.4.4). Catalysed by 2-oxoisovalerate dehydrogenase E1 component subunit alpha: bckdha; 2-oxoisovalerate dehydrogenase E1 component subunit beta: 121413633, 121413677.
  [Dihydrolipoyllysine-residue (2-methylpropanoyl)transferase] S-(2-methylbutanoyl)dihydrolipoyllysine => (S)-2-Methylbutanoyl-CoA + Enzyme N6-(dihydrolipoyl)lysine. (S)-2-Methylbutanoyl-CoA + Enzyme N6-(dihydrolipoyl)lysine <=> CoA + [Dihydrolipoyllysine-residue (2-methylpropanoyl)transferase] S-(2-methylbutanoyl)dihydrolipoyllysine (R03174, EC 2.3.1.168). Catalysed by 2-oxoisovalerate dehydrogenase E2 component (dihydrolipoyl transacylase): dbt.
  (S)-2-Methylbutanoyl-CoA => 2-Methylbut-2-enoyl-CoA. (S)-2-Methylbutanoyl-CoA + Acceptor <=> 2-Methylbut-2-enoyl-CoA + Reduced acceptor (R03172, EC 1.3.8.1, 1.3.8.5, 1.3.8.7). Catalysed by butyryl-CoA dehydrogenase: acads (121408384); acyl-CoA dehydrogenase: 121428480; short-chain 2-methylacyl-CoA dehydrogenase: acadsb (121425490).
  2-Methylbut-2-enoyl-CoA => (2S,3S)-3-Hydroxy-2-methylbutanoyl-CoA. (2S,3S)-3-Hydroxy-2-methylbutanoyl-CoA <=> 2-Methylbut-2-enoyl-CoA + H2O (R04204, EC 4.2.1.17). Catalysed by enoyl-CoA hydratase: echs1 (121422839); enoyl-CoA hydratase / 3-hydroxyacyl-CoA dehydrogenase / 3,2-trans-enoyl-CoA isomerase: 121426262; enoyl-CoA hydratase / long-chain 3-hydroxyacyl-CoA dehydrogenase: hadha (121430716).
  (2S,3S)-3-Hydroxy-2-methylbutanoyl-CoA <=> 2-Methylacetoacetyl-CoA. (2S,3S)-3-Hydroxy-2-methylbutanoyl-CoA + NAD+ <=> 2-Methylacetoacetyl-CoA + NADH + H+ (R04203, EC 1.1.1.178, 1.1.1.35). Catalysed by 3-hydroxyacyl-CoA dehydrogenase: hadh (121431981); enoyl-CoA hydratase / 3-hydroxyacyl-CoA dehydrogenase / 3,2-trans-enoyl-CoA isomerase: 121426262; 3-hydroxyacyl-CoA dehydrogenase / 3-hydroxy-2-methylbutyryl-CoA dehydrogenase: hsd17b10 (121410990).
  2-Methylacetoacetyl-CoA => Propanoyl-CoA + Acetyl-CoA. Propanoyl-CoA + Acetyl-CoA <=> CoA + 2-Methylacetoacetyl-CoA (R00927, EC 2.3.1.16). Catalysed by acetyl-CoA acyltransferase 2: 121417419, 121417458; acetyl-CoA acyltransferase: hadhb (121430787); acetyl-CoA acyltransferase 1: 121425989.
  Acetyl-CoA <=> Acetoacetyl-CoA. 2 Acetyl-CoA <=> CoA + Acetoacetyl-CoA (R00238, EC 2.3.1.16, 2.3.1.9). Catalysed by acetyl-CoA C-acetyltransferase: 121413338, 121413393, 121414258; acetyl-CoA acyltransferase 2: 121417419, 121417458; acetyl-CoA acyltransferase: hadhb; acetyl-CoA acyltransferase 1: 121425989.
  Acetyl-CoA + Acetoacetyl-CoA => (S)-3-Hydroxy-3-methylglutaryl-CoA. (S)-3-Hydroxy-3-methylglutaryl-CoA + CoA <=> Acetyl-CoA + H2O + Acetoacetyl-CoA (R01978, EC 2.3.3.10). Catalysed by hydroxymethylglutaryl-CoA synthase: hmgcs1 (121423602).
  [Dihydrolipoyllysine-residue (2-methylpropanoyl)transferase] S-(2-methylpropanoyl)dihydrolipoyllysine => 2-Methylpropanoyl-CoA + Enzyme N6-(dihydrolipoyl)lysine. 2-Methylpropanoyl-CoA + Enzyme N6-(dihydrolipoyl)lysine <=> CoA + [Dihydrolipoyllysine-residue (2-methylpropanoyl)transferase] S-(2-methylpropanoyl)dihydrolipoyllysine (R02662, EC 2.3.1.168). Catalysed by 2-oxoisovalerate dehydrogenase E2 component (dihydrolipoyl transacylase): dbt.
  2-Methylpropanoyl-CoA => 2-Methylprop-2-enoyl-CoA. 2-Methylpropanoyl-CoA + Acceptor <=> 2-Methylprop-2-enoyl-CoA + Reduced acceptor (R02661, EC 1.3.8.1, 1.3.8.5, 1.3.8.7). Catalysed by butyryl-CoA dehydrogenase: acads; acyl-CoA dehydrogenase: 121428480; short-chain 2-methylacyl-CoA dehydrogenase: acadsb.
  2-Methylprop-2-enoyl-CoA => (S)-3-Hydroxyisobutyryl-CoA. 2-Methylprop-2-enoyl-CoA + H2O <=> (S)-3-Hydroxyisobutyryl-CoA (R04224, EC 4.2.1.17). Catalysed by enoyl-CoA hydratase: echs1; enoyl-CoA hydratase / 3-hydroxyacyl-CoA dehydrogenase / 3,2-trans-enoyl-CoA isomerase: 121426262; enoyl-CoA hydratase / long-chain 3-hydroxyacyl-CoA dehydrogenase: hadha.
  (S)-3-Hydroxyisobutyryl-CoA => (S)-3-Hydroxyisobutyrate. (S)-3-Hydroxyisobutyryl-CoA + H2O <=> CoA + (S)-3-Hydroxyisobutyrate (R05064, EC 3.1.2.4). Catalysed by 3-hydroxyisobutyryl-CoA hydrolase: hibch (121411294).
  (S)-3-Hydroxyisobutyrate <=> (S)-Methylmalonate semialdehyde. (S)-3-Hydroxyisobutyrate + NAD+ <=> (S)-Methylmalonate semialdehyde + NADH + H+ (R05066, EC 1.1.1.31). Catalysed by 3-hydroxyisobutyrate dehydrogenase: hibadh (121410047).
  (S)-Methylmalonate semialdehyde => Methylmalonate. (S)-Methylmalonate semialdehyde + NAD+ + H2O <=> Methylmalonate + NADH + H+ (R03869, EC 1.2.1.3). Catalysed by aldehyde dehydrogenase (NAD+): aldh16a1 (121405906), 121417280, 121417406, 121417408, 121417673, 121423422, 121423431; aldehyde dehydrogenase family 9 member A1: 121429090, 121429151; aldehyde dehydrogenase family 7 member A1: 121416086, 121416193.
  Methylmalonate => (R)-Methylmalonyl-CoA. Methylmalonate + CoA + ATP <=> (R)-Methylmalonyl-CoA + AMP + Diphosphate (R03383, EC 6.2.1.-). Catalysed by malonyl-CoA/methylmalonyl-CoA synthetase: acsf3 (121408308).
  3-Methylcrotonyl-CoA <=> 3-Hydroxyisovaleryl-CoA. 3-Hydroxyisovaleryl-CoA <=> 3-Methylcrotonyl-CoA + H2O (R04137, EC 4.2.1.17). Catalysed by enoyl-CoA hydratase: echs1; enoyl-CoA hydratase / 3-hydroxyacyl-CoA dehydrogenase / 3,2-trans-enoyl-CoA isomerase: 121426262; enoyl-CoA hydratase / long-chain 3-hydroxyacyl-CoA dehydrogenase: hadha.
  Acetoacetate <=> Acetoacetyl-CoA. Succinyl-CoA + Acetoacetate <=> Succinate + Acetoacetyl-CoA (R00410, EC 2.8.3.5). Catalysed by 3-oxoacid CoA-transferase: 121423578, 121423690.
  Acetoacetate => Acetoacetyl-CoA. ATP + Acetoacetate + CoA <=> AMP + Diphosphate + Acetoacetyl-CoA (R01357, EC 6.2.1.16). Catalysed by acetoacetyl-CoA synthetase: aacs (121409170).
  L-Valine <=> 3-Methyl-2-oxobutanoic acid. L-Valine + 2-Oxoglutarate <=> 3-Methyl-2-oxobutanoic acid + L-Glutamate (R01214, EC 2.6.1.42). Catalysed by branched-chain amino acid aminotransferase: 121422063, 121422143.
  (R)-3-Amino-2-methylpropanoate <=> 2-Methyl-3-oxopropanoate. (R)-3-Amino-2-methylpropanoate + Pyruvate <=> 2-Methyl-3-oxopropanoate + L-Alanine (R02050, EC 2.6.1.40). Catalysed by alanine-glyoxylate transaminase / (R)-3-amino-2-methylpropionate-pyruvate transaminase: agxt2 (121407395).
  2-Methyl-3-oxopropanoate => Propanoyl-CoA. 2-Methyl-3-oxopropanoate + CoA + NAD+ <=> Propanoyl-CoA + CO2 + NADH + H+ (R00922, EC 1.2.1.27). Catalysed by malonate-semialdehyde dehydrogenase (acetylating) / methylmalonate-semialdehyde dehydrogenase: aldh6a1 (121418559).
  L-Isoleucine <=> (S)-3-Methyl-2-oxopentanoic acid. L-Isoleucine + 2-Oxoglutarate <=> (S)-3-Methyl-2-oxopentanoic acid + L-Glutamate (R02199, EC 2.6.1.42). Catalysed by branched-chain amino acid aminotransferase: 121422063, 121422143.
  L-3-Aminoisobutanoate <=> (S)-Methylmalonate semialdehyde. L-3-Aminoisobutanoate + 2-Oxoglutarate <=> (S)-Methylmalonate semialdehyde + L-Glutamate (R04188, EC 2.6.1.22). Catalysed by 4-aminobutyrate aminotransferase / (S)-3-amino-2-methylpropionate transaminase: abat (121422652).

[Modules complete in this genome]
  Leucine degradation, leucine => acetoacetate + acetyl-CoA (M00036)
  Propanoyl-CoA metabolism, propanoyl-CoA => succinyl-CoA (M00741)
